Organism: Empedobacter falsenii. Proteins placed by automatic annotation (unreviewed entries).

Sub-pathway: D-glyceraldehyde 3-phosphate and beta-D-fructose 6-phosphate from D-ribose 5-phosphate and D-xylulose 5-phosphate (non-oxidative stage)
Step 2 of 3: transaldolase (EC 2.2.1.2). Genes: fsa (FH779_10085, A0A427BP07)
  D-sedoheptulose 7-phosphate + D-glyceraldehyde 3-phosphate = D-erythrose 4-phosphate + beta-D-fructose 6-phosphate [RHEA:17053]

Pathway: pentose phosphate pathway (carbohydrate degradation) in Empedobacter falsenii.
